Pathway: Cationic antimicrobial peptide (CAMP) resistance - Sodalis endosymbiont of Henestaris halophilus
KEGG pathway seny01503
Organism: Sodalis endosymbiont of Henestaris halophilus (Prokaryotes > Bacteria > Enterobacteria > Sodalis)
Projected from a reference pathway through KEGG orthologs, so not all of it need apply to this organism.
Only part of this genome's gene assignments is listed here.
Class: Human Diseases > Drug resistance: antimicrobial

Interactions and regulation (reference wiring, genes placed by orthology)
- lpxA activates KDO2-lipid A.

Genes
- lpxA (HBA_0042): UDP-N-acetylglucosamine acyltransferase [K00677; EC 2.3.1.129]
- amiB (HBA_0649): N-acetylmuramoyl-L-alanine amidase [K01448; EC 3.5.1.28]
- dsbA (HBA_0128): protein dithiol oxidoreductase (disulfide-forming) [K03673; EC 1.8.4.15]
